Organism: Segatella baroniae F0067. Proteins placed by automatic annotation (unreviewed entries).

Sub-pathway: UMP from uridine
Step 1 of 1: uridine/cytidine kinase (EC 2.7.1.48). Genes: udk (HMPREF9135_0737, U2QCH5)
  uridine + ATP = UMP + ADP + H(+) [RHEA:16825]
  cytidine + ATP = CMP + ADP + H(+) [RHEA:24674]

Pathway: UMP biosynthesis via salvage pathway (pyrimidine metabolism) in Segatella baroniae F0067.
